A KEGG organism pathway
Organism: Thioclava nitratireducens (Prokaryotes > Bacteria > Alphaproteobacteria > Thioclava)
Genes are placed on KEGG's reference pathway by orthology. The organism may not use every step.

Reactions:
  3-Oxo-OPC8-CoA => OPC6-CoA. OPC6-CoA + Acetyl-CoA <=> CoA + 3-Oxo-OPC8-CoA (R07891, EC 2.3.1.16). Catalysed by acetyl-CoA acyltransferase: BMG03_16905.
  3-Oxo-OPC6-CoA => OPC4-CoA. OPC4-CoA + Acetyl-CoA <=> CoA + 3-Oxo-OPC6-CoA (R07895, EC 2.3.1.16). Catalysed by acetyl-CoA acyltransferase: BMG03_16905.
  3-Oxo-OPC4-CoA => (+)-7-Isojasmonic acid CoA. (+)-7-Isojasmonic acid CoA + Acetyl-CoA <=> CoA + 3-Oxo-OPC4-CoA (R07899, EC 2.3.1.16). Catalysed by acetyl-CoA acyltransferase: BMG03_16905.

The pathway described above: alpha-Linolenic acid metabolism - Thioclava nitratireducens
KEGG pathway thw00592
Class: Metabolism > Lipid metabolism
